Oxalate degradation in Pseudaminobacter salicylatoxidans

Class: Metabolic intermediate degradation. Proteins placed by automatic annotation (unreviewed entries).

Sub-pathway: CO(2) and formate from oxalate
Step 1 of 2: formyl-CoA transferase (EC 2.8.3.16). Genes: frc (C7441_108186, A0A316C222)
  formyl-CoA + oxalate = oxalyl-CoA + formate [RHEA:16545]
